# Acarbose and validamycin biosynthesis - Cupriavidus gilardii
KEGG pathway cgd00525
Organism: Cupriavidus gilardii (Prokaryotes > Bacteria > Betaproteobacteria > Cupriavidus)
The steps and any description are KEGG's general ones. This genome's genes are matched to them by orthology.
Class: Metabolism > Biosynthesis of other secondary metabolites

## Reactions
D-Glucose 1-phosphate => dTDP-glucose. dTTP + D-Glucose 1-phosphate <=> Diphosphate + dTDP-glucose (R02328, EC 2.7.7.24). Catalysed by glucose-1-phosphate thymidylyltransferase: rffH (CR3_0491).
dTDP-glucose => dTDP-4-oxo-6-deoxy-D-glucose. dTDP-glucose <=> dTDP-4-oxo-6-deoxy-D-glucose + H2O (R06513, EC 4.2.1.46). Catalysed by dTDP-glucose 4,6-dehydratase: rffG (CR3_0489).
